Pathway: Biosynthesis of unsaturated fatty acids - Leucobacter denitrificans
KEGG pathway ldn01040
Organism: Leucobacter denitrificans (Prokaryotes > Bacteria > Actinomycetota > Leucobacter)
The steps and any description are KEGG's general ones. This genome's genes are matched to them by orthology.
Class: Metabolism > Lipid metabolism

## Reactions
* (6Z,9Z,12Z,15Z,18Z,21Z)-Tetracosahexaenoyl-CoA => (2E,6Z,9Z,12Z,15Z,18Z,21Z)-Tetracosaheptaenoyl-CoA. (6Z,9Z,12Z,15Z,18Z,21Z)-Tetracosahexaenoyl-CoA + Oxygen <=> (2E,6Z,9Z,12Z,15Z,18Z,21Z)-Tetracosaheptaenoyl-CoA + Hydrogen peroxide (R07934, EC 1.3.3.6). Catalysed by acyl-CoA oxidase: H9L06_09675.
* (6Z,9Z,12Z,15Z,18Z)-Tetracosapentaenoyl-CoA => (2E,6Z,9Z,12Z,15Z,18Z)-Tetracosahexaenoyl-CoA. (6Z,9Z,12Z,15Z,18Z)-Tetracosapentaenoyl-CoA + Oxygen <=> (2E,6Z,9Z,12Z,15Z,18Z)-Tetracosahexaenoyl-CoA + Hydrogen peroxide (R07950, EC 1.3.3.6). Catalysed by acyl-CoA oxidase: H9L06_09675.
* Palmitoyl-CoA => Hexadecanoic acid. Palmitoyl-CoA + H2O <=> CoA + Hexadecanoic acid (R01274, EC 3.1.2.20). Catalysed by acyl-CoA thioesterase II: H9L06_02915, H9L06_07575.
